ABC transporters - Pristimantibacillus lignocellulolyticus
KEGG pathway plig02010
Organism: Pristimantibacillus lignocellulolyticus (Prokaryotes > Bacteria > Bacilli > Pristimantibacillus)
Genes are placed on KEGG's reference pathway by orthology. The organism may not use every step.
Class: Environmental Information Processing > Membrane transport

Interactions and regulation (reference wiring, genes placed by orthology):
Key: -> activation, -| inhibition, => induced expression, =| repressed expression, --- binding, -+- dissociation, ..> indirect effect, -/- lost interaction, ... state change.
Sulfate/Thiosulfate is linked to the complex of NAG76_12950 [cysA] + cysW/NAG76_12945 [cysW] + cysT (relation type not given)
Orthophosphate is linked to the complex of pstB + pstA + pstC + NAG76_22165 [pstS] (relation type not given)
Orthophosphoric monoester is linked to the complex of phnC/NAG76_19070 [phnC] + phnE + NAG76_21525 [phnD] (relation type not given)
Lipopolysaccharide is linked to the complex of NAG76_03975 [wzt] + NAG76_03980 [wzm] (relation type not given)
Taurine is linked to the complex of NAG76_00105 [tauC] + NAG76_00110 [tauA] (relation type not given)
Alkanesulfonate is linked to the complex of NAG76_00075 [ssuB] group (NAG76_00075 [ssuB], NAG76_00115 [ssuB], NAG76_00700 [ssuB], NAG76_03475 [ssuB], NAG76_10890 [ssuB]) + ssuC group (ssuC, NAG76_00695 [ssuC], NAG76_03460 [ssuC], NAG76_03465 [ssuC], NAG76_10885 [ssuC]) + NAG76_00090 [ssuA] group (NAG76_00090 [ssuA], NAG76_00710 [ssuA], NAG76_03470 [ssuA], NAG76_10895 [ssuA]) (relation type not given)
Hemine is linked to the complex of NAG76_05455 [hrtA] + NAG76_05450 [hrtB] (relation type not given)
Spermidine/Putrescine is linked to the complex of NAG76_03165 [potA] + NAG76_03160 [potB] + NAG76_03155 [potC] + NAG76_03150 [potD] (relation type not given)
Fe3+ is linked to the complex of NAG76_00345 [afuC] + NAG76_00335 [afuB]/NAG76_01670 [afuB] + NAG76_00340 [afuA]/NAG76_01665 [afuA]/NAG76_01680 [afuA] (relation type not given)
Molybdate is linked to the complex of modB + modA (relation type not given)
Bacitracin is linked to the complex of NAG76_06120 [bceA] + NAG76_06125 [bceB] (relation type not given)
L-Arginine/L-Lysine/L-Histidine is linked to the complex of NAG76_10390 [artQ] + NAG76_10385 [artR] (relation type not given)
S-Methyl-L-cysteine is linked to the complex of NAG76_14825 [yxeO] + NAG76_14820 [yxeN] + NAG76_14815 [yxeM] (relation type not given)
Maltose/Maltodextrin is linked to ugpC (relation type not given)
Betaine/Choline/L-Proline is linked to the complex of NAG76_08905 [proV] + NAG76_08910 [proW] + NAG76_08915 [proX] (relation type not given)
Galactose oligosaccharide/Cyclomaltodextrin/Maltodextrin is linked to the complex of ugpC + NAG76_00565 [ganQ]/NAG76_02835 [ganQ] + NAG76_00570 [ganP]/NAG76_02840 [ganP] + NAG76_00575 [cycB]/NAG76_02845 [cycB] (relation type not given)
Melibiose/Raffinose/Isomaltotriose is linked to the complex of ugpC + NAG76_00035 [msmG] group (NAG76_00035 [msmG], NAG76_01170 [msmG], NAG76_01960 [msmG], NAG76_03720 [msmG], NAG76_03740 [msmG], NAG76_04150 [msmG], NAG76_05385 [msmG], NAG76_10050 [msmG], NAG76_11190 [msmG], NAG76_11225 [msmG], NAG76_11465 [msmG], NAG76_15970 [msmG], NAG76_19920 [msmG]) + NAG76_00040 [msmF] group (NAG76_00040 [msmF], NAG76_01175 [msmF], NAG76_01965 [msmF], NAG76_02785 [msmF], NAG76_03725 [msmF], NAG76_03745 [msmF], NAG76_05390 [msmF], NAG76_10045 [msmF], NAG76_11185 [msmF], NAG76_11460 [msmF], NAG76_15965 [msmF]) + NAG76_00045 [msmE] group (NAG76_00045 [msmE], NAG76_01180 [msmE], NAG76_01970 [msmE], NAG76_02560 [msmE], NAG76_02790 [msmE], NAG76_03750 [msmE], NAG76_04140 [msmE], NAG76_05380 [msmE], NAG76_10040 [msmE], NAG76_10230 [msmE], NAG76_11215 [msmE], NAG76_11455 [msmE], NAG76_11480 [msmE], NAG76_15960 [msmE]) (relation type not given)
Lactose/L-Arabinose is linked to the complex of NAG76_04995 [lacG]/NAG76_19965 [lacG] + NAG76_04990 [lacF]/NAG76_19970 [lacF] + NAG76_04985 [lacE]/NAG76_19975 [lacE] (relation type not given)
Mannitol/D-Sorbitol is linked to the complex of ugpC + NAG76_10435 [smoE]/NAG76_10440 [smoE]/NAG76_10445 [smoE] (relation type not given)
D-Methionine is linked to the complex of NAG76_06070 [metN]/NAG76_06290 [metN]/NAG76_09475 [metN] + NAG76_06065 [metI]/NAG76_06285 [metI]/NAG76_09480 [metI] + NAG76_06060 [metQ]/NAG76_06280 [metQ]/NAG76_09485 [metQ] (relation type not given)
Urea is linked to the complex of urtE + urtD + urtC + urtB + urtA (relation type not given)
Sucrose/Maltose/alpha,alpha-Trehalose is linked to the complex of NAG76_01585 [aglE] + ugpC + NAG76_01575 [aglG] + NAG76_01580 [aglF] (relation type not given)
Digalacturonate is linked to the complex of NAG76_08675 [aguG] + NAG76_04145 [aguF]/NAG76_08680 [aguF] + NAG76_08685 [aguE] (relation type not given)
Aldotetraouronic acid is linked to the complex of NAG76_02060 [lplC] group (NAG76_02060 [lplC], NAG76_03105 [lplC], NAG76_03270 [lplC], NAG76_04065 [lplC], NAG76_05070 [lplC], NAG76_05780 [lplC], NAG76_05935 [lplC], NAG76_05985 [lplC], NAG76_06380 [lplC], NAG76_08475 [lplC], NAG76_09100 [lplC], NAG76_09130 [lplC], NAG76_09435 [lplC], NAG76_12465 [lplC], NAG76_12490 [lplC], NAG76_14330 [lplC], NAG76_14885 [lplC]) + NAG76_02065 [lplB] group (NAG76_02065 [lplB], NAG76_03110 [lplB], NAG76_03275 [lplB], NAG76_04070 [lplB], NAG76_05075 [lplB], NAG76_05785 [lplB], NAG76_05990 [lplB], NAG76_06385 [lplB], NAG76_09095 [lplB], NAG76_09430 [lplB], NAG76_12485 [lplB], NAG76_14160 [lplB], NAG76_14325 [lplB], NAG76_14880 [lplB]) + NAG76_02070 [lplA] group (NAG76_02070 [lplA], NAG76_03100 [lplA], NAG76_03280 [lplA], NAG76_04085 [lplA], NAG76_05065 [lplA], NAG76_06375 [lplA], NAG76_08490 [lplA], NAG76_09090 [lplA], NAG76_09135 [lplA], NAG76_09425 [lplA], NAG76_12495 [lplA], NAG76_12500 [lplA], NAG76_14170 [lplA], NAG76_14505 [lplA]) (relation type not given)
Oligopeptide is linked to the complex of NAG76_07405 [oppF] + NAG76_07400 [oppD] + NAG76_07395 [oppC] + NAG76_07390 [oppB] + NAG76_07385 [oppA] (relation type not given)
N-Acetyl-D-glucosamine is linked to the complex of NAG76_05665 [ngcG]/NAG76_07855 [ngcG] + NAG76_05660 [ngcF]/NAG76_07860 [ngcF] + NAG76_05655 [ngcE]/NAG76_07865 [ngcE]/NAG76_07870 [ngcE] (relation type not given)
Cellobiose is linked to the complex of ugpC + NAG76_11395 [cebE] (relation type not given)
Chitobiose is linked to the complex of NAG76_20705 [chiG] + NAG76_20710 [chiF] + NAG76_20715 [chiE] (relation type not given)
alpha-1,5-L-Arabinobiose/alpha-1,5-L-Arabinotriose/alpha-1,5-L-Arabinotetraose is linked to the complex of ugpC + NAG76_12325 [araQ] + NAG76_12320 [araP] + NAG76_12315 [araN] (relation type not given)
Chitobiose is linked to ugpC (relation type not given)
Xylobiose is linked to NAG76_11180 [bxlE]/NAG76_19930 [bxlE] (relation type not given)
Fe(III)hydroxamate is linked to NAG76_17100 [fhuC] (relation type not given)
D-Glucose/D-Mannose is linked to ugpC (relation type not given)
Adenosine/Inosine/Uridine is linked to the complex of NAG76_06690 [bmpA] group (NAG76_06690 [bmpA], NAG76_10115 [bmpA], NAG76_10990 [bmpA], NAG76_14110 [bmpA]) + NAG76_06695 [nupC] group (NAG76_06695 [nupC], NAG76_10130 [nupC], NAG76_11005 [nupC], NAG76_14125 [nupC]) + NAG76_06705 [nupA] group (NAG76_06705 [nupA], NAG76_10120 [nupA], NAG76_10995 [nupA], NAG76_14115 [nupA]) + NAG76_06700 [nupB] group (NAG76_06700 [nupB], NAG76_10125 [nupB], NAG76_11000 [nupB], NAG76_14120 [nupB]) (relation type not given)
Zinc cation is linked to the complex of NAG76_21055 [znuC] + NAG76_21050 [znuB] + NAG76_04305 [znuA]/NAG76_21060 [znuA] (relation type not given)
Zinc cation/Manganese/Fe2+ is linked to the complex of NAG76_05180 [troB] + NAG76_05170 [troD] + NAG76_05175 [troC] + NAG76_05185 [troA] (relation type not given)
Methyl beta-D-galactoside is linked to NAG76_10645 [mglB] (relation type not given)
AI-2/D-Ribose/D-Xylose is linked to the complex of NAG76_16305 [rbsA]/NAG76_21855 [rbsA] + rbsC/NAG76_21840 [rbsC]/NAG76_21850 [rbsC] + rbsB group (rbsB, NAG76_00495 [rbsB], NAG76_10640 [rbsB], NAG76_21835 [rbsB]) (relation type not given)
D-Galactofuranose is linked to the complex of NAG76_00460 [ytfQ]/NAG76_00480 [ytfQ] + NAG76_00475 [ytfR] + yjfF/NAG76_00470 [ytfT] (relation type not given)
Biotin is linked to NAG76_16945 [bioY]/NAG76_18050 [bioY] (relation type not given)
Biotin is linked to the complex of NAG76_03530 [ecfT] group (NAG76_03530 [ecfT], NAG76_08945 [ecfT], NAG76_14375 [ecfT], NAG76_18010 [ecfT]) + NAG76_18020 [ecfA1] + NAG76_16945 [bioY]/NAG76_18050 [bioY] + NAG76_18015 [ecfA2] (relation type not given)
myo-Inositol is linked to NAG76_21845 [inositol transport system ATP-binding protein] (relation type not given)

Genes:
NAG76_00455: sulfate ABC transporter substrate-binding protein [K23163]
NAG76_12955: sulfate ABC transporter substrate-binding protein [K23163]
cysT (NAG76_00450): sulfate ABC transporter permease subunit CysT [K02046]
cysT (NAG76_12940): sulfate ABC transporter permease subunit CysT [K02046]
cysW (NAG76_00445): sulfate ABC transporter permease subunit CysW [K02047]
NAG76_12945: sulfate ABC transporter permease subunit [K02047]
NAG76_12950: ABC transporter ATP-binding protein [K02045; EC 7.3.2.3]
NAG76_00110: ABC transporter substrate-binding protein [K15551]
NAG76_00105: ABC transporter permease subunit [K15552]
NAG76_00090: sulfonate ABC transporter substrate-binding protein [K15553]
NAG76_00710: aliphatic sulfonate ABC transporter substrate-binding protein [K15553]
NAG76_03470: aliphatic sulfonate ABC transporter substrate-binding protein [K15553]
NAG76_10895: aliphatic sulfonate ABC transporter substrate-binding protein [K15553]
ssuC (NAG76_00080): aliphatic sulfonate ABC transporter permease SsuC [K15554]
NAG76_00695: ABC transporter permease [K15554]
NAG76_03460: ABC transporter permease [K15554]
NAG76_03465: ABC transporter permease [K15554]
NAG76_10885: ABC transporter permease [K15554]
NAG76_00075: ATP-binding cassette domain-containing protein [K15555; EC 7.6.2.14]
NAG76_00115: ABC transporter ATP-binding protein [K15555; EC 7.6.2.14]
NAG76_00700: ABC transporter ATP-binding protein [K15555; EC 7.6.2.14]
NAG76_03475: ABC transporter ATP-binding protein [K15555; EC 7.6.2.14]
NAG76_10890: ABC transporter ATP-binding protein [K15555; EC 7.6.2.14]
modA (NAG76_03215): molybdate ABC transporter substrate-binding protein [K02020]
modB (NAG76_03210): molybdate ABC transporter permease subunit [K02018]
NAG76_00340: ABC transporter substrate-binding protein [K02012]
NAG76_01665: ABC transporter substrate-binding protein [K02012]
NAG76_01680: extracellular solute-binding protein [K02012]
NAG76_00335: iron ABC transporter permease [K02011]
NAG76_01670: iron ABC transporter permease [K02011]
NAG76_00345: ABC transporter ATP-binding protein [K02010; EC 7.2.2.7]
NAG76_03150: ABC transporter substrate-binding protein [K11069]
NAG76_03155: ABC transporter permease [K11070]
NAG76_03160: ABC transporter permease [K11071]
NAG76_03165: ABC transporter ATP-binding protein [K11072; EC 7.6.2.11]
NAG76_08915: glycine betaine ABC transporter substrate-binding protein [K02002]
NAG76_08910: proline/glycine betaine ABC transporter permease [K02001]
NAG76_08905: glycine betaine/L-proline ABC transporter ATP-binding protein [K02000; EC 7.6.2.9]
ugpC (NAG76_04500): sn-glycerol-3-phosphate ABC transporter ATP-binding protein UgpC [K10112; EC 7.5.2.-]
ugpC (NAG76_22770): sn-glycerol-3-phosphate ABC transporter ATP-binding protein UgpC [K10112; EC 7.5.2.-]
NAG76_00575: maltose ABC transporter substrate-binding protein [K15770]
NAG76_02845: maltose ABC transporter substrate-binding protein [K15770]
NAG76_00570: sugar ABC transporter permease [K15771]
NAG76_02840: sugar ABC transporter permease [K15771]
NAG76_00565: sugar ABC transporter permease [K15772]
NAG76_02835: sugar ABC transporter permease [K15772]
NAG76_00045: extracellular solute-binding protein [K10117]
NAG76_01180: extracellular solute-binding protein [K10117]
NAG76_01970: extracellular solute-binding protein [K10117]
NAG76_02560: ABC transporter substrate-binding protein [K10117]
NAG76_02790: extracellular solute-binding protein [K10117]
NAG76_03750: extracellular solute-binding protein [K10117]
NAG76_04140: extracellular solute-binding protein [K10117]
NAG76_05380: extracellular solute-binding protein [K10117]
NAG76_10040: extracellular solute-binding protein [K10117]
NAG76_10230: extracellular solute-binding protein [K10117]
NAG76_11215: extracellular solute-binding protein [K10117]
NAG76_11455: ABC transporter substrate-binding protein [K10117]
NAG76_11480: ABC transporter substrate-binding protein [K10117]
NAG76_15960: extracellular solute-binding protein [K10117]
NAG76_00040: sugar ABC transporter permease [K10118]
NAG76_01175: sugar ABC transporter permease [K10118]
NAG76_01965: sugar ABC transporter permease [K10118]
NAG76_02785: sugar ABC transporter permease [K10118]
NAG76_03725: sugar ABC transporter permease [K10118]
NAG76_03745: sugar ABC transporter permease [K10118]
NAG76_05390: sugar ABC transporter permease [K10118]
NAG76_10045: sugar ABC transporter permease [K10118]
NAG76_11185: sugar ABC transporter permease [K10118]
NAG76_11460: sugar ABC transporter permease [K10118]
NAG76_15965: sugar ABC transporter permease [K10118]
NAG76_00035: carbohydrate ABC transporter permease [K10119]
NAG76_01170: carbohydrate ABC transporter permease [K10119]
NAG76_01960: carbohydrate ABC transporter permease [K10119]
NAG76_03720: carbohydrate ABC transporter permease [K10119]
NAG76_03740: carbohydrate ABC transporter permease [K10119]
NAG76_04150: carbohydrate ABC transporter permease [K10119]
NAG76_05385: carbohydrate ABC transporter permease [K10119]
NAG76_10050: carbohydrate ABC transporter permease [K10119]
NAG76_11190: carbohydrate ABC transporter permease [K10119]
NAG76_11225: carbohydrate ABC transporter permease [K10119]
NAG76_11465: carbohydrate ABC transporter permease [K10119]
NAG76_15970: carbohydrate ABC transporter permease [K10119]
NAG76_19920: carbohydrate ABC transporter permease [K10119]
NAG76_04985: extracellular solute-binding protein [K10188]
NAG76_19975: extracellular solute-binding protein [K10188]
NAG76_04990: sugar ABC transporter permease [K10189]
NAG76_19970: sugar ABC transporter permease [K10189]
NAG76_04995: carbohydrate ABC transporter permease [K10190]
NAG76_19965: carbohydrate ABC transporter permease [K10190]
NAG76_10435: extracellular solute-binding protein [K10227]
NAG76_10440: extracellular solute-binding protein [K10227]
NAG76_10445: extracellular solute-binding protein [K10227]
NAG76_01585: ABC transporter substrate-binding protein [K10232]
NAG76_01580: sugar ABC transporter permease [K10233]
NAG76_01575: carbohydrate ABC transporter permease [K10234]
NAG76_08685: sugar ABC transporter substrate-binding protein [K17241]
NAG76_04145: sugar ABC transporter permease [K17242]
NAG76_08680: sugar ABC transporter permease [K17242]
NAG76_08675: carbohydrate ABC transporter permease [K17243]
NAG76_02070: ABC transporter substrate-binding protein [K17318]
NAG76_03100: extracellular solute-binding protein [K17318]
NAG76_03280: ABC transporter substrate-binding protein [K17318]
NAG76_04085: ABC transporter substrate-binding protein [K17318]
NAG76_05065: sugar ABC transporter substrate-binding protein [K17318]
NAG76_06375: extracellular solute-binding protein [K17318]
NAG76_08490: extracellular solute-binding protein [K17318]
NAG76_09090: ABC transporter substrate-binding protein [K17318]
NAG76_09135: extracellular solute-binding protein [K17318]
NAG76_09425: ABC transporter substrate-binding protein [K17318]
NAG76_12495: ABC transporter substrate-binding protein [K17318]
NAG76_12500: ABC transporter substrate-binding protein [K17318]
NAG76_14170: extracellular solute-binding protein [K17318]
NAG76_14505: ABC transporter substrate-binding protein [K17318]
NAG76_02065: ABC transporter permease subunit [K17319]
NAG76_03110: ABC transporter permease subunit [K17319]
NAG76_03275: ABC transporter permease subunit [K17319]
NAG76_04070: ABC transporter permease subunit [K17319]
NAG76_05075: ABC transporter permease subunit [K17319]
NAG76_05785: ABC transporter permease subunit [K17319]
NAG76_05990: ABC transporter permease subunit [K17319]
NAG76_06385: ABC transporter permease subunit [K17319]
NAG76_09095: ABC transporter permease subunit [K17319]
NAG76_09430: ABC transporter permease subunit [K17319]
NAG76_12485: ABC transporter permease subunit [K17319]
NAG76_14160: ABC transporter permease subunit [K17319]
NAG76_14325: ABC transporter permease subunit [K17319]
NAG76_14880: ABC transporter permease subunit [K17319]
NAG76_02060: carbohydrate ABC transporter permease [K17320]
NAG76_03105: carbohydrate ABC transporter permease [K17320]
NAG76_03270: carbohydrate ABC transporter permease [K17320]
NAG76_04065: carbohydrate ABC transporter permease [K17320]
NAG76_05070: carbohydrate ABC transporter permease [K17320]
NAG76_05780: carbohydrate ABC transporter permease [K17320]
NAG76_05935: carbohydrate ABC transporter permease [K17320]
NAG76_05985: carbohydrate ABC transporter permease [K17320]
NAG76_06380: carbohydrate ABC transporter permease [K17320]
NAG76_08475: carbohydrate ABC transporter permease [K17320]
NAG76_09100: carbohydrate ABC transporter permease [K17320]
NAG76_09130: carbohydrate ABC transporter permease [K17320]
NAG76_09435: carbohydrate ABC transporter permease [K17320]
NAG76_12465: carbohydrate ABC transporter permease [K17320]
NAG76_12490: carbohydrate ABC transporter permease [K17320]
NAG76_14330: carbohydrate ABC transporter permease [K17320]
NAG76_14885: carbohydrate ABC transporter permease [K17320]
NAG76_05655: extracellular solute-binding protein [K10200]
NAG76_07865: carbohydrate ABC transporter substrate-binding protein [K10200]
NAG76_07870: carbohydrate ABC transporter substrate-binding protein [K10200]
NAG76_05660: sugar ABC transporter permease [K10201]
NAG76_07860: sugar ABC transporter permease [K10201]
NAG76_05665: carbohydrate ABC transporter permease [K10202]
NAG76_07855: carbohydrate ABC transporter permease [K10202]
NAG76_11395: extracellular solute-binding protein [K10240]
NAG76_20715: sugar ABC transporter substrate-binding protein [K17244]
NAG76_20710: sugar ABC transporter permease [K17245]
NAG76_20705: carbohydrate ABC transporter permease [K17246]
NAG76_12315: extracellular solute-binding protein [K17234]
NAG76_12320: sugar ABC transporter permease [K17235]
NAG76_12325: carbohydrate ABC transporter permease [K17236]
NAG76_11180: extracellular solute-binding protein [K17326]
NAG76_19930: extracellular solute-binding protein [K17326]
NAG76_03340: sugar-binding protein [K10546]
NAG76_03330: sugar ABC transporter permease [K10547]
NAG76_03335: sugar ABC transporter ATP-binding protein [K10548; EC 7.5.2.-]
NAG76_06690: BMP family ABC transporter substrate-binding protein [K07335]
NAG76_10115: BMP family ABC transporter substrate-binding protein [K07335]
NAG76_10990: BMP family ABC transporter substrate-binding protein [K07335]
NAG76_14110: BMP family protein [K07335]
NAG76_06700: ABC transporter permease [K23535]
NAG76_10125: ABC transporter permease [K23535]
NAG76_11000: ABC transporter permease [K23535]
NAG76_14120: ABC transporter permease [K23535]
NAG76_06695: ABC transporter permease [K23536]
NAG76_10130: ABC transporter permease [K23536]
NAG76_11005: ABC transporter permease [K23536]
NAG76_14125: ABC transporter permease [K23536]
NAG76_06705: ATP-binding cassette domain-containing protein [K23537]
NAG76_10120: ABC transporter ATP-binding protein [K23537]
NAG76_10995: ABC transporter ATP-binding protein [K23537]
NAG76_14115: ABC transporter ATP-binding protein [K23537]
NAG76_00495: substrate-binding domain-containing protein [K10439]
NAG76_10640: substrate-binding domain-containing protein [K10439]
rbsB (NAG76_16315): ribose ABC transporter substrate-binding protein RbsB [K10439]
NAG76_21835: substrate-binding domain-containing protein [K10439]
rbsC (NAG76_16310): ribose ABC transporter permease [K10440]
NAG76_21840: ribose ABC transporter permease [K10440]
NAG76_21850: ABC transporter permease [K10440]
NAG76_16305: sugar ABC transporter ATP-binding protein [K10441; EC 7.5.2.7]
NAG76_21855: sugar ABC transporter ATP-binding protein [K10441; EC 7.5.2.7]
rbsD (NAG76_16300): D-ribose pyranase [K06726; EC 5.4.99.62]
NAG76_00460: ABC transporter substrate-binding protein [K23508]
NAG76_00480: ABC transporter substrate-binding protein [K23508]
yjfF (NAG76_00465): sugar ABC transporter permease YjfF [K23509]
NAG76_00470: ABC transporter permease [K23509]
NAG76_00475: sugar ABC transporter ATP-binding protein [K10820; EC 7.5.2.9]
NAG76_10645: galactose ABC transporter substrate-binding protein [K10540]
NAG76_21845: sugar ABC transporter ATP-binding protein [K17215]
NAG76_22165: PstS family phosphate ABC transporter substrate-binding protein [K02040]
pstC (NAG76_22160): phosphate ABC transporter permease subunit PstC [K02037]
pstA (NAG76_22155): phosphate ABC transporter permease PstA [K02038]
pstB (NAG76_22150): phosphate ABC transporter ATP-binding protein PstB [K02036; EC 7.3.2.1]
NAG76_21525: PhnD/SsuA/transferrin family substrate-binding protein [K02044]
phnE (NAG76_21510): phosphonate ABC transporter, permease protein PhnE [K02042]
phnE (NAG76_21515): phosphonate ABC transporter, permease protein PhnE [K02042]
NAG76_19070: ATP-binding cassette domain-containing protein [K02041; EC 7.3.2.2]
phnC (NAG76_21520): phosphonate ABC transporter ATP-binding protein [K02041; EC 7.3.2.2]
NAG76_14815: transporter substrate-binding domain-containing protein [K16961]
NAG76_14820: amino acid ABC transporter permease [K16962]
NAG76_14825: amino acid ABC transporter ATP-binding protein [K16963]
NAG76_10390: ABC transporter permease subunit [K17077]
NAG76_10385: amino acid ABC transporter ATP-binding protein [K23060; EC 7.4.2.1]
NAG76_06060: MetQ/NlpA family ABC transporter substrate-binding protein [K02073]
NAG76_06280: MetQ/NlpA family ABC transporter substrate-binding protein [K02073]
NAG76_09485: MetQ/NlpA family ABC transporter substrate-binding protein [K02073]
NAG76_06065: ABC transporter permease [K02072]
NAG76_06285: ABC transporter permease [K02072]
NAG76_09480: ABC transporter permease [K02072]
NAG76_06070: methionine ABC transporter ATP-binding protein [K02071]
NAG76_06290: ATP-binding cassette domain-containing protein [K02071]
NAG76_09475: methionine ABC transporter ATP-binding protein [K02071]
urtA (NAG76_09195): urea ABC transporter substrate-binding protein [K11959]
urtB (NAG76_09200): urea ABC transporter permease subunit UrtB [K11960]
urtC (NAG76_09205): urea ABC transporter permease subunit UrtC [K11961]
urtD (NAG76_09210): urea ABC transporter ATP-binding protein UrtD [K11962]
urtE (NAG76_09215): urea ABC transporter ATP-binding subunit UrtE [K11963]
NAG76_07385: peptide ABC transporter substrate-binding protein [K15580]
NAG76_07390: ABC transporter permease [K15581]
NAG76_07395: ABC transporter permease [K15582]
NAG76_07400: ABC transporter ATP-binding protein [K15583]
NAG76_07405: ATP-binding cassette domain-containing protein [K10823]
NAG76_17100: ABC transporter ATP-binding protein [K10829; EC 7.2.2.16]
NAG76_04305: metal-binding protein ZinT [K09815]
NAG76_21060: zinc ABC transporter substrate-binding protein [K09815]
NAG76_21050: metal ABC transporter permease [K09816]
NAG76_21055: ABC transporter ATP-binding protein [K09817; EC 7.2.2.20]
NAG76_05185: zinc ABC transporter substrate-binding protein [K11707]
NAG76_05175: metal ABC transporter permease [K11708]
NAG76_05170: metal ABC transporter permease [K11709]
NAG76_05180: metal ABC transporter ATP-binding protein [K11710; EC 7.2.2.5]
NAG76_16945: biotin transporter BioY [K03523]
NAG76_18050: biotin transporter BioY [K03523]
NAG76_03530: energy-coupling factor transporter transmembrane protein EcfT [K16785]
NAG76_08945: energy-coupling factor transporter transmembrane protein EcfT [K16785]
NAG76_14375: energy-coupling factor transporter transmembrane protein EcfT [K16785]
NAG76_18010: energy-coupling factor transporter transmembrane protein EcfT [K16785]
NAG76_18020: energy-coupling factor transporter ATPase [K16786; EC 7.-.-.-]
NAG76_18015: ATP-binding cassette domain-containing protein [K16787; EC 7.-.-.-]
NAG76_03980: ABC transporter permease [K09690]
NAG76_03975: ABC transporter ATP-binding protein [K09691; EC 7.5.2.14]
NAG76_05450: ABC transporter permease [K09813]
NAG76_05455: ABC transporter ATP-binding protein [K09814; EC 7.6.2.-]
NAG76_06125: ABC transporter permease [K11632]
NAG76_06120: ABC transporter ATP-binding protein [K11631]
NAG76_08740: ABC transporter permease [K20461]
NAG76_08745: ABC transporter permease [K20461]
NAG76_08735: ATP-binding cassette domain-containing protein [K20459]
NAG76_01220: ABC transporter permease [K19341]
ftsX (NAG76_07890): permease-like cell division protein FtsX [K09811]
ftsE (NAG76_07885): cell division ATP-binding protein FtsE [K09812]
NAG76_04845: ABC transporter transmembrane domain-containing protein [K18889]
NAG76_19705: ABC transporter ATP-binding protein/permease [K18889]
NAG76_22730: ABC transporter ATP-binding protein/permease [K18889]
NAG76_04840: ABC transporter ATP-binding protein/permease [K18890]
NAG76_19700: ABC transporter ATP-binding protein/permease [K18890]
NAG76_22725: ABC transporter ATP-binding protein/permease [K18890]
NAG76_08795: ABC transporter ATP-binding protein/permease [K18104; EC 7.6.2.2]
NAG76_00070: ABC transporter ATP-binding protein/permease [K18887]
NAG76_10400: ABC transporter ATP-binding protein/permease [K18887]
NAG76_20635: ABC transporter ATP-binding protein/permease [K18887]
NAG76_00065: ABC transporter ATP-binding protein/permease [K18888]
NAG76_10405: ABC transporter ATP-binding protein/permease [K18888]
NAG76_20640: ABC transporter ATP-binding protein/permease [K18888]
NAG76_04710: peptidase domain-containing ABC transporter [K20344]
cydD (NAG76_22855): thiol reductant ABC exporter subunit CydD [K16014]
NAG76_18070: Lsa family ABC-F type ribosomal protection protein [K19350]
